One subsystem of EMBL GEMs Streptomyces collinus Tu 365, a genome-scale metabolic model of Streptomyces collinus Tu 365: 8 reactions and 6 genes.
The model file names no subsystems; reactions are grouped by the subsystem or pathway that their identifiers have in BiGG, VMH, KEGG or MetaCyc, so a group may be only a fragment of its pathway.

reaction | equation | compartment | EC | gene rule | PMID
D alanyl aminopeptidase | D-Alanyl-D-alanine + H2O → 2 D-Alanine | extracellular space | 3.4.13.22 | WP_020943180.1 | -
Dihydroxy acid dehydratase  2 3 dihydroxy 3 methylpentanoate | (R)-2,3-Dihydroxy-3-methylpentanoate → H2O + R 2 Oxo 3 methylpentanoate | cytosol | - | - | -
Isoleucine dehydrogenase | H2O + L-Isoleucine + NAD+ ⇌ H+ + NADH + Ammonium + R 2 Oxo 3 methylpentanoate | cytosol | 1.4.1.20, 1.4.1.9 | WP_020940946.1 | -
Gamma glutamyltransferase | Reduced glutathione + H2O ⇌ Cys-Gly + L-Glutamate | extracellular space | 3.4.19, 3.4.19.13 | WP_020943121.1 | -
Imidazolonepropionase | H2O + 4-Imidazolone-5-propanoate → N-Formimidoyl-L-glutamate | cytosol | 3.5.2, 3.5.2.7 | WP_020940474.1 | -
Ornithine carbamoyltransferase | Carbamoyl phosphate + L Ornithine ⇌ L-Citrulline + H+ + Phosphate | cytosol | 2.1.3.3 | WP_020942002.1 | -
Ornithine transaminase | 2-Oxoglutarate + L Ornithine → L-Glutamate + L-Glutamate 5-semialdehyde | cytosol | 2.6.1.13 | WP_020938583.1 | -
O succinylhomoserine lyase  methanethiol | O-Succinyl-L-homoserine + Methanethiol → H+ + L-Methionine + Succinate | cytosol | 4.2.99.9 | - | -

Subsystem: Amino acids and related molecules